# Melanogenesis - Tinamus guttatus (white-throated tinamou)
KEGG pathway tgt04916
Organism: Tinamus guttatus (white-throated tinamou) (Eukaryotes > Animals > Birds > Palaeognathae)
Projected from a reference pathway through KEGG orthologs, so not all of it need apply to this organism.
Only part of this genome's gene assignments is listed here.
Class: Organismal Systems > Endocrine system

Cutaneous melanin pigment plays a critical role in camouflage, mimicry, social communication, and protection against harmful effects of solar radiation. Melanogenesis is under complex regulatory control by multiple agents. The most important positive regulator of melanogenesis is the MC1 receptor with its ligands melanocortic peptides. MC1R activates the cyclic AMP (cAMP) response-element binding protein (CREB). Increased expression of MITF and its activation by phosphorylation (P) stimulate the transcription of tyrosinase (TYR), tyrosinase-related protein 1 (TYRP1), and dopachrome tautomerase (DCT), which produce melanin. Melanin synthesis takes place within specialized intracellular organelles named melanosomes. Melanin-containing melanosomes then move from the perinuclear region to the dendrite tips and are transferred to keratinocytes by a still not well-characterized mechanism.

Interactions and regulation (reference wiring, genes placed by orthology):
GNAS activates ADCY1 group (ADCY1, ADCY2, ADCY3, ADCY5, ADCY7, ADCY8, ADCY9).
WNT2 group (WNT2, WNT2B, WNT3A, WNT3, WNT4, WNT5A, WNT5B, WNT7B, WNT7A, WNT9A, WNT9B, WNT10A, WNT11, WNT16, 104579097 [WNT4]) activates FZD3 group (FZD3, FZD4, FZD5, FZD6, FZD7, FZD1, FZD9, FZD10, 104578987 [FZD2]) by phosphorylation.
FZD3 group activates GNAO1/GNAQ/104577811 [GNAQ] by phosphorylation.
GNAO1/GNAQ/104577811 [GNAQ] activates DVL1/DVL3 by phosphorylation.
DVL1/DVL3 inhibits GSK3B.
GSK3B inhibits CTNNB1 by phosphorylation.
CTNNB1 activates TCF7/TCF7L2/LEF1.
TCF7/TCF7L2/LEF1 induces expression of MITF.
PRKACB activates the complex of CREBBP/EP300 + CREB1 group (CREB1, CREB3, CREB3L1, CREB3L2, CREB3L3, 104578114 [CREB3]) by phosphorylation.
The complex of CREBBP/EP300 + CREB1 group induces expression of MITF.
KITLG activates KIT.
KIT activates HRAS/KRAS/NRAS.
HRAS/KRAS/NRAS activates RAF1.
RAF1 activates MAP2K1/MAP2K2 by phosphorylation.
MAP2K1/MAP2K2 activates MAPK1 by phosphorylation.
MAPK1 activates MITF by phosphorylation.
MITF induces expression of TYR, TYRP1 and DCT.
EDN1 activates EDNRB/104574255 [EDNRB].
EDNRB/104574255 [EDNRB] activates GNAO1 group (GNAO1, GNAI2, GNAI1, GNAI3).
GNAO1 group activates PLCB4/PLCB1/PLCB2.
PLCB4/PLCB1/PLCB2 is linked to CALM2/CALML4/CALM1 via Calcium cation.
PLCB4/PLCB1/PLCB2 is linked to PRKCA/PRKCB via Diacylglycerol.
CALM2/CALML4/CALM1 activates CAMK2G group (CAMK2G, CAMK2B, CAMK2D, CAMK2A).
PRKCA/PRKCB acts indirectly on PRKACB.
PRKCB activates TYR by phosphorylation.

Genes:
WNT2 (104569621): wingless-type MMTV integration site family, member 2 [K00182]
WNT2B (104569842): wingless-type MMTV integration site family, member 2 [K00182]
WNT3A (104565104): wingless-type MMTV integration site family, member 3 [K00312]
WNT3 (104580737): wingless-type MMTV integration site family, member 3 [K00312]
WNT4 (104571409): wingless-type MMTV integration site family, member 4 [K00408]
104579097: wingless-type MMTV integration site family, member 4 [K00408]
WNT5A (104571794): wingless-type MMTV integration site family, member 5 [K00444]
WNT5B (104580790): wingless-type MMTV integration site family, member 5 [K00444]
TYR (104579092): tyrosinase [K00505; EC 1.14.18.1]
TYRP1 (104577813): 5,6-dihydroxyindole-2-carboxylic acid oxidase [K00506; EC 1.14.18.-]
WNT7B (104566602): wingless-type MMTV integration site family, member 7 [K00572]
WNT7A (104567731): wingless-type MMTV integration site family, member 7 [K00572]
WNT9A (104575606): wingless-type MMTV integration site family, member 9 [K01064]
WNT9B (104580740): wingless-type MMTV integration site family, member 9 [K01064]
WNT10A (104568470): wingless-type MMTV integration site family, member 10 [K01357]
WNT11 (104565814): wingless-type MMTV integration site family, member 11 [K01384]
WNT16 (104568424): wingless-type MMTV integration site family, member 16 [K01558]
DCT (104577981): L-dopachrome tautomerase [K01827; EC 5.3.3.12]
CTNNB1 (104569486): catenin beta 1 [K02105]
CALM2 (104565518): calmodulin [K02183]
CALML4 (104566685): calmodulin-like protein 4 [K02183]
CALM1 (104575136): LOW QUALITY PROTEIN: calmodulin [K02183]
104578987: frizzled 2 [K02235]
FZD3 (104581040): frizzled 3 [K02329]
DVL1 (104573677): segment polarity protein dishevelled [K02353]
DVL3 (104578241): segment polarity protein dishevelled [K02353]
FZD4 (104578199): frizzled-4 [K02354]
FZD5 (104571910): frizzled 5/8 [K02375]
FZD6 (104580424): frizzled 6 [K02376]
FZD7 (104571903): frizzled 1/7 [K02432]
FZD1 (104574869): frizzled 1/7 [K02432]
TCF7 (104572832): transcription factor 7-like 2 [K02620]
PRKCA (104572607): protein kinase C alpha type [K02677; EC 2.7.11.13]
HRAS (104575482): GTPase HRas [K02833]
FZD9 (104566408): frizzled-9 [K02842]
FZD10 (104578125): frizzled-10 [K02842]
GSK3B (104564912): LOW QUALITY PROTEIN: glycogen synthase kinase-3 beta [K03083; EC 2.7.11.26]
EDNRB (104568777): endothelin receptor type B [K04198]
104574255: endothelin receptor type B [K04198]
PRKACB (104572000): cAMP-dependent protein kinase catalytic subunit beta [K04345; EC 2.7.11.11]
RAF1 (104565167): RAF proto-oncogene serine/threonine-protein kinase isoform X1 [K04366; EC 2.7.11.1]
MAP2K1 (104568332): dual specificity mitogen-activated protein kinase kinase 1 [K04368; EC 2.7.12.2]
MAP2K2 (104576452): dual specificity mitogen-activated protein kinase kinase 2 [K04369; EC 2.7.12.2]
MAPK1 (104573487): LOW QUALITY PROTEIN: mitogen-activated protein kinase 1 [K04371; EC 2.7.11.24]
TCF7L2 (104570256): transcription factor 7-like 2 [K04491]
LEF1 (104578540): lymphoid enhancer-binding factor 1 [K04492]
CREBBP (104569768): LOW QUALITY PROTEIN: CREB-binding protein [K04498; EC 2.3.1.48]
EP300 (104574104): LOW QUALITY PROTEIN: histone acetyltransferase p300 [K04498; EC 2.3.1.48]
CAMK2G (104571147): calcium/calmodulin-dependent protein kinase type II subunit gamma [K04515; EC 2.7.11.17]
CAMK2B (104574575): calcium/calmodulin-dependent protein kinase type II subunit beta-like [K04515; EC 2.7.11.17]
CAMK2D (104577244): calcium/calmodulin-dependent protein kinase type II subunit delta [K04515; EC 2.7.11.17]
CAMK2A (104579951): calcium/calmodulin-dependent protein kinase type II subunit alpha isoform X1 [K04515; EC 2.7.11.17]
GNAO1 (104574741): guanine nucleotide-binding protein G(o) subunit alpha [K04534]
GNAI2 (104573639): guanine nucleotide-binding protein G(i) subunit alpha-2 [K04630]
GNAI1 (104579784): guanine nucleotide-binding protein G(i) subunit alpha-1 [K04630]
GNAI3 (104580918): guanine nucleotide-binding protein G(k) subunit alpha-like [K04630]
GNAS (104571466): guanine nucleotide-binding protein G(s) subunit alpha [K04632]
104577811: guanine nucleotide-binding protein G(q) subunit alpha-like [K04634]
GNAQ (104579190): guanine nucleotide-binding protein G(q) subunit alpha [K04634]
KIT (104577327): mast/stem cell growth factor receptor Kit [K05091; EC 2.7.10.1]
KITLG (104572025): KIT ligand [K05461]
PLCB4 (104571101): 1-phosphatidylinositol 4,5-bisphosphate phosphodiesterase beta-4 isoform X1 [K05858; EC 3.1.4.11]
PLCB1 (104576555): 1-phosphatidylinositol 4,5-bisphosphate phosphodiesterase beta-1 [K05858; EC 3.1.4.11]
PLCB2 (104580063): 1-phosphatidylinositol 4,5-bisphosphate phosphodiesterase beta-2 [K05858; EC 3.1.4.11]
CREB1 (104571900): cyclic AMP-responsive element-binding protein 1 [K05870]
KRAS (104570791): GTPase KRas [K07827]
NRAS (104573975): GTPase NRas [K07828]
ADCY1 (104573631): adenylate cyclase type 1 [K08041; EC 4.6.1.1]
ADCY2 (104573956): adenylate cyclase type 2-like [K08042; EC 4.6.1.1]
ADCY3 (104573744): adenylate cyclase type 3 [K08043; EC 4.6.1.1]
ADCY5 (104573965): LOW QUALITY PROTEIN: adenylate cyclase type 5 [K08045; EC 4.6.1.1]
ADCY7 (104566596): adenylate cyclase type 7 [K08047; EC 4.6.1.1]
ADCY8 (104574302): adenylate cyclase type 8 [K08048; EC 4.6.1.1]
ADCY9 (104569769): adenylate cyclase type 9 [K08049; EC 4.6.1.1]
ASIP (104579838): agouti signaling protein [K08725]
CREB3 (104564764): cyclic AMP-responsive element-binding protein 3-like [K09048]
CREB3L1 (104572233): cyclic AMP-responsive element-binding protein 3-like protein 1 isoform X1 [K09048]
CREB3L2 (104575435): cyclic AMP-responsive element-binding protein 3-like protein 2 [K09048]
CREB3L3 (104576453): cyclic AMP-responsive element-binding protein 3-like protein 3 [K09048]
104578114: LOW QUALITY PROTEIN: cyclic AMP-responsive element-binding protein 3-like [K09048]
MITF (104568933): microphthalmia-associated transcription factor isoform X1 [K09455]
EDN1 (104573866): endothelin-1 [K16366]
PRKCB (104573959): protein kinase C beta type [K19662; EC 2.7.11.13]
